Nitrogen metabolism in Haemophilus ducreyi 35000HP
Subsystem of EMBL GEMs Haemophilus ducreyi 35000HP, a genome-scale metabolic model of Haemophilus ducreyi 35000HP. It holds 6 reactions and 10 genes.
The model file names no subsystems; reactions are grouped by the subsystem or pathway that their identifiers have in BiGG, VMH, KEGG or MetaCyc, so a group may be only a fragment of its pathway.

reaction | equation | compartment | EC | gene rule | PMID
H2CO3D: Carboxylic acid dissociation | CO2 + H2O <=> Carbonic acid | cytosol | - | WP_010944962.1 | -
NO3R1bpp: Nitrate reductase (Ubiquinol-8) | Ubiquinol-8 [cytosol] + Nitrate [periplasm] => Ubiquinone-8 [cytosol] + H2O [periplasm] + Nitrite [periplasm] | several | - | (WP_010944138.1 and WP_010944141.1 and WP_010944142.1) or (WP_010944138.1 and WP_010944139.1 and WP_010944140.1 and WP_010944141.1 and WP_010944142.1) | -
NTRIR3pp: Nitrite Reductase (Ubiquinole-8, periplasm) | 3 Ubiquinol-8 [cytosol] + 2 H+ [periplasm] + Nitrite [periplasm] => 3 Ubiquinone-8 [cytosol] + 2 H2O [periplasm] + Ammonium [periplasm] | several | - | WP_010944373.1 and WP_010944374.1 and WP_010944375.1 and WP_041603357.1 | -
NTRIR4pp: Nitrite Reductase (Menaquinole-8, periplasm) | 3 Menaquinol 8 [cytosol] + 2 H+ [periplasm] + Nitrite [periplasm] => 3 Menaquinone 8 [cytosol] + 2 H2O [periplasm] + Ammonium [periplasm] | several | - | WP_010944373.1 and WP_010944374.1 and WP_010944375.1 and WP_041603357.1 | -
NO3R2bpp: Nitrate reductase (Menaquinol-8) (periplasm) | Menaquinol 8 [cytosol] + Nitrate [periplasm] => Menaquinone 8 [cytosol] + H2O [periplasm] + Nitrite [periplasm] | several | 1.7.99.4 | WP_010944138.1 and WP_010944141.1 and WP_010944142.1 | -
TYROXDApp: Tyramine:oxygen oxidoreductase(deaminating)(flavin-containing) (periplasm) | H2O + O2 + Tyramine => 4-Hydroxyphenylacetaldehyde + Hydrogen peroxide + Ammonium | periplasm | 1.4.99.4 | - | -

Genes: WP_010944962.1, WP_010944138.1, WP_010944141.1, WP_010944142.1, WP_010944139.1, WP_010944140.1, WP_010944373.1, WP_010944374.1, WP_010944375.1, WP_041603357.1